A KEGG organism pathway
Organism: Altererythrobacter rubellus (Prokaryotes > Bacteria > Alphaproteobacteria > Altererythrobacter)
Genes are placed on KEGG's reference pathway by orthology. The organism may not use every step.
Only part of this genome's gene assignments is listed here.

[Reactions]
  CDP-diacylglycerol => Phosphatidylserine. CDP-diacylglycerol + L-Serine <=> CMP + Phosphatidylserine (R01800, EC 2.7.8.8). Catalysed by CDP-diacylglycerol---serine O-phosphatidyltransferase: pssA (QQX03_09700).
  sn-Glycero-3-phosphocholine => sn-Glycerol 3-phosphate + Choline. sn-Glycero-3-phosphocholine + H2O <=> Choline + sn-Glycerol 3-phosphate (R01030, EC 3.1.4.46). Catalysed by glycerophosphoryl diester phosphodiesterase: QQX03_03385.
  sn-Glycerol 3-phosphate <=> Glycerone phosphate. sn-Glycerol 3-phosphate + NAD+ <=> Glycerone phosphate + NADH + H+ (R00842, EC 1.1.1.94). Catalysed by glycerol-3-phosphate dehydrogenase (NAD(P)+): QQX03_04765.
  sn-Glycerol 3-phosphate <=> Glycerone phosphate. sn-Glycerol 3-phosphate + NADP+ <=> Glycerone phosphate + NADPH + H+ (R00844, EC 1.1.1.94). Catalysed by glycerol-3-phosphate dehydrogenase (NAD(P)+): QQX03_04765.
  sn-Glycerol 3-phosphate <=> Glycerone phosphate. sn-Glycerol 3-phosphate + FAD <=> Glycerone phosphate + FADH2 (R00848, EC 1.1.5.3). Catalysed by glycerol-3-phosphate dehydrogenase: glpD (QQX03_04625).
  sn-Glycerol 3-phosphate => 1-Acyl-sn-glycerol 3-phosphate. Acyl phosphate + sn-Glycerol 3-phosphate <=> 1-Acyl-sn-glycerol 3-phosphate + Orthophosphate (R12241, EC 2.3.1.275). Catalysed by acyl phosphate:glycerol-3-phosphate acyltransferase: plsY (QQX03_08950).
  sn-Glycero-3-phosphoethanolamine => Ethanolamine + sn-Glycerol 3-phosphate. sn-Glycero-3-phosphoethanolamine + H2O <=> Ethanolamine + sn-Glycerol 3-phosphate (R01470, EC 3.1.4.46). Catalysed by glycerophosphoryl diester phosphodiesterase: QQX03_03385.
  CDP-diacylglycerol => Phosphatidylglycerophosphate. CDP-diacylglycerol + sn-Glycerol 3-phosphate <=> CMP + Phosphatidylglycerophosphate (R01801, EC 2.7.8.5). Catalysed by CDP-diacylglycerol---glycerol-3-phosphate 3-phosphatidyltransferase: pgsA (QQX03_09515).

Name of this pathway: Glycerophospholipid metabolism - Altererythrobacter rubellus
KEGG pathway arue00564
Class: Metabolism > Lipid metabolism

[Modules complete in this genome]
  Phosphatidylethanolamine (PE) biosynthesis, PA => PS => PE (M00093)
